Taurine and hypotaurine metabolism - Mus musculus (house mouse)
KEGG pathway mmu00430
Organism: Mus musculus (house mouse) (Eukaryotes > Animals > Mammals > Rodents)
Class: Metabolism > Metabolism of other amino acids

[Reactions]
* L-Cysteine => 3-Sulfino-L-alanine. L-Cysteine + Oxygen <=> 3-Sulfino-L-alanine (R00893, EC 1.13.11.20). Catalysed by cysteine dioxygenase: Cdo1 (12583).
* L-Cysteate => Taurine. L-Cysteate <=> Taurine + CO2 (R01682, EC 4.1.1.15, 4.1.1.29). Catalysed by glutamate decarboxylase: Gad1 (14415), Gad2 (14417); sulfinoalanine decarboxylase / aspartate 1-decarboxylase: Csad (246277), Gadl1 (73748).
* Taurine => 5-L-Glutamyl-taurine. (5-L-Glutamyl)-peptide + Taurine <=> Peptide + 5-L-Glutamyl-taurine (R01687, EC 2.3.2.2). Catalysed by gamma-glutamyltranspeptidase / glutathione hydrolase: Ggt7 (207182), Ggt6 (71522); gamma-glutamyltranspeptidase / glutathione hydrolase / leukotriene-C4 hydrolase: Ggt1 (14598), Ggt5 (23887).
* Taurine => Taurocholate. Choloyl-CoA + Taurine <=> CoA + Taurocholate (R03720, EC 2.3.1.65). Catalysed by bile acid-CoA:amino acid N-acyltransferase: Baat (12012), Acnat2 (209186), Acnat1 (230161).
* 3-Sulfino-L-alanine => Hypotaurine. 3-Sulfino-L-alanine <=> Hypotaurine + CO2 (R02466, EC 4.1.1.15, 4.1.1.29). Catalysed by glutamate decarboxylase: Gad1, Gad2; sulfinoalanine decarboxylase / aspartate 1-decarboxylase: Csad, Gadl1.
* Hypotaurine => Taurine. Hypotaurine + NADPH + H+ + Oxygen <=> Taurine + NADP+ + H2O (R12959, EC 1.8.1.-). Catalysed by dimethylaniline monooxygenase (N-oxide forming) / hypotaurine monooxygenase: Fmo1 (14261), Fmo3 (14262), Fmo5 (14263), Fmo4 (226564), Fmo6 (226565), Fmo13 (226601), Gm4847 (226604), Fmo9 (240894), Fmo2 (55990).
* Cysteamine => Hypotaurine. Cysteamine + Oxygen <=> Hypotaurine (R02467, EC 1.13.11.19). Catalysed by cysteamine dioxygenase: Ado (211488).

[Compounds on the reference map, across all species]
Pyruvate; Acetyl-CoA; L-Glutamate; 2-Oxoglutarate; Acetate; L-Alanine; Acetaldehyde; Sulfite; L-Cysteine; Acetyl phosphate; Taurine; L-Cysteate; Hypotaurine; Sulfoacetaldehyde; 3-Sulfino-L-alanine; Cysteamine; Taurocyamine; N-Phosphotaurocyamine; Taurocholate; 2-Hydroxyethanesulfonate; 5-L-Glutamyl-taurine; Aminoacetaldehyde; Sulfoacetate; Sulfoacetyl-CoA

[Related pathways]
* Cysteine and methionine metabolism; Glutathione metabolism; Pyruvate metabolism; Sulfur metabolism

[References]
* Cook AM and Denger K. Dissimilation of the C2 sulfonates. Arch Microbiol 179:1-6 (2002) doi:10.1007/s00203-002-0497-0
* Laue H and Cook AM. Biochemical and molecular characterization of taurine:pyruvate aminotransferase from the anaerobe Bilophila wadsworthia. Eur J Biochem 267:6841-8 (2000) doi:10.1046/j.1432-1033.2000.01782.x
* Ruff J et al. Sulphoacetaldehyde acetyltransferase yields acetyl phosphate: purification from Alcaligenes defragrans and gene clusters in taurine degradation. Biochem J 369:275-85 (2003) doi:10.1042/BJ20021455
* Bruggemann C et al. Enzymes and genes of taurine and isethionate dissimilation in Paracoccus denitrificans. Microbiology 150:805-16 (2004) doi:10.1099/mic.0.26795-0
* Denger K et al. Sulfoacetate generated by Rhodopseudomonas palustris from taurine. Arch Microbiol 182:254-8 (2004) doi:10.1007/s00203-004-0678-0
* Denger K et al. Rhodococcus opacus expresses the xsc gene to utilize taurine as a carbon source or as a nitrogen source but not as a sulfur source. Microbiology 150:1859-67 (2004) doi:10.1099/mic.0.27077-0
* Styp von Rekowski K et al. Isethionate as a product from taurine during nitrogen-limited growth of Klebsiella oxytoca TauN1. Arch Microbiol 183:325-30 (2005) doi:10.1007/s00203-005-0776-7
* Jacobsen JG and Smith LH. Biochemistry and physiology of taurine and taurine derivatives. Physiol Rev 48:424-511 (1968) PMID:4297098
